L-serine biosynthesis in Treponema saccharophilum DSM 2985

Class: Amino-acid biosynthesis. Proteins placed by automatic annotation (unreviewed entries).

Sub-pathway: L-serine from 3-phospho-D-glycerate
Step 1 of 3: phosphoglycerate dehydrogenase (EC 1.1.1.95); 2-oxoglutarate reductase (EC 1.1.1.399). Genes: TresaDRAFT_0832 (H7EMU3)
  (2R)-3-phosphoglycerate + NAD(+) = 3-phosphooxypyruvate + NADH + H(+) [RHEA:12641]
  (R)-2-hydroxyglutarate + NAD(+) = 2-oxoglutarate + NADH + H(+) [RHEA:49612]
Step 2 of 3: phosphoserine transaminase (EC 2.6.1.52). Genes: serC (TresaDRAFT_0831, H7EMU2)
  O-phospho-L-serine + 2-oxoglutarate = 3-phosphooxypyruvate + L-glutamate [RHEA:14329]
  4-(phosphooxy)-L-threonine + 2-oxoglutarate = (R)-3-hydroxy-2-oxo-4-phosphooxybutanoate + L-glutamate [RHEA:16573]
